A KEGG organism pathway
Organism: Tetrahymena thermophila (Eukaryotes > Protists > Alveolates > Ciliates)
Derived from the reference map by orthology, which does not show that the pathway is active here.

## Reactions
- 4alpha-Methyl-5alpha-ergosta-8,14,24(28)-trien-3beta-ol => 4alpha-Methylfecosterol. 4alpha-Methyl-5alpha-ergosta-8,14,24(28)-trien-3beta-ol + NADPH + H+ <=> 4alpha-Methylfecosterol + NADP+ (R07483, EC 1.3.1.70). Catalysed by Delta14-sterol reductase: TTHERM_00394500.
- 4alpha-Methylfecosterol <=> 24-Methylenelophenol (R07484, EC 5.3.3.5). Catalysed by cholestenol Delta-isomerase: TTHERM_00600440.
- Delta7-Avenasterol => 5-Dehydroavenasterol. Delta7-Avenasterol + 2 Ferrocytochrome b5 + Oxygen + 2 H+ <=> 5-Dehydroavenasterol + 2 Ferricytochrome b5 + 2 H2O (R07486, EC 1.14.19.20). Catalysed by Delta7-sterol 5-desaturase: TTHERM_00446080, TTHERM_00758950, TTHERM_01194720.
- Episterol => 5-Dehydroepisterol. Episterol + 2 Ferrocytochrome b5 + Oxygen + 2 H+ <=> 5-Dehydroepisterol + 2 Ferricytochrome b5 + 2 H2O (R07491, EC 1.14.19.20). Catalysed by Delta7-sterol 5-desaturase: TTHERM_00446080, TTHERM_00758950, TTHERM_01194720.
- 4,4-Dimethyl-5alpha-cholesta-8,14,24-trien-3beta-ol => 14-Demethyllanosterol. 14-Demethyllanosterol + NADP+ <=> 4,4-Dimethyl-5alpha-cholesta-8,14,24-trien-3beta-ol + NADPH + H+ (R05639, EC 1.3.1.70). Catalysed by Delta14-sterol reductase: TTHERM_00394500.
- 5alpha-Cholest-8-en-3beta-ol => Lathosterol. Lathosterol <=> 5alpha-Cholest-8-en-3beta-ol (R03353, EC 5.3.3.5). Catalysed by cholestenol Delta-isomerase: TTHERM_00600440.
- Lathosterol => 7-Dehydrocholesterol. Lathosterol + 2 Ferrocytochrome b5 + Oxygen + 2 H+ <=> 7-Dehydrocholesterol + 2 Ferricytochrome b5 + 2 H2O (R07215, EC 1.14.19.20). Catalysed by Delta7-sterol 5-desaturase: TTHERM_00446080, TTHERM_00758950, TTHERM_01194720.
- Episterol => 5,7,24(28)-Ergostatrienol. Episterol + 2 Ferrocytochrome b5 + Oxygen + 2 H+ <=> 5,7,24(28)-Ergostatrienol + 2 Ferricytochrome b5 + 2 H2O (R07505). Catalysed by Delta7-sterol 5-desaturase: TTHERM_00446080, TTHERM_00758950, TTHERM_01194720.
- Zymosterol <=> 5alpha-Cholesta-7,24-dien-3beta-ol (R04804, EC 5.3.3.5). Catalysed by cholestenol Delta-isomerase: TTHERM_00600440.
- Cholesterol <=> Cholesterol ester. Acyl-CoA + Cholesterol <=> CoA + Cholesterol ester (R01461, EC 2.3.1.26). Catalysed by sterol O-acyltransferase: TTHERM_00046980, TTHERM_00895740.
- Cholesterol ester => Cholesterol. Cholesterol ester + H2O <=> Cholesterol + Fatty acid (R01462, EC 3.1.1.13). Catalysed by lysosomal acid lipase/cholesteryl ester hydrolase: TTHERM_00284110, TTHERM_00723090; TAG lipase / steryl ester hydrolase / phospholipase A2 / LPA acyltransferase: TTHERM_00548040, TTHERM_00825330.

Name of this pathway: Steroid biosynthesis - Tetrahymena thermophila
KEGG pathway tet00100
Class: Metabolism > Lipid metabolism
